Pantothenate and coenzyme A biosynthesis III

Organism: Oryza rufipogon
Source: Plant Reactome R-ORU-1119394

Inferred computationally, by protein orthology, from the curated rice pathway; names of forms and residue numbers follow that pathway's proteins.

Parent pathway: Cofactor biosyntheses

Steps in order:

Step 1: pantoyl lactone+beta-alanine->pantothenate
Inputs: pantoyl lactone + b-Ala
Outputs: PanK
Location: cytosol
Catalysed by: ORUFI03G42990, pantoate-beta-alanine ligase activity (EC 6.3.2.1)
Where:
  pantoyl lactone = (R)-pantolactone
  b-Ala = beta-alanine zwitterion
  PanK = (R)-pantothenate
Followed by: step 2

Step 2: Pantothenate kinase
Inputs: PanK + ATP
Outputs: ADP + PPanK
Location: cytosol
Catalysed by: Pantothenate kinase.
Where:
  PPanK = (R)-4'-phosphonatopantothenate(3-)
  Pantothenate kinase. = any of ORUFI06G13790, ORUFI09G18910, ORUFI09G16920, ORUFI08G23920
Follows, from another pathway: Pantoate--beta-alanine ligase (in Pantothenate biosynthesis I)

Participating genes (5): ORUFI03G42990, ORUFI06G13790, ORUFI08G23920, ORUFI09G16920, ORUFI09G18910